Pathway: Valine, leucine and isoleucine biosynthesis - Pseudomonas poae
KEGG pathway ppz00290
Organism: Pseudomonas poae (Prokaryotes > Bacteria > other Gammaproteobacteria > Pseudomonas)
Genes are placed on KEGG's reference pathway by orthology. The organism may not use every step.
Class: Metabolism > Amino acid metabolism

[Valine/isoleucine biosynthesis, pyruvate => valine / 2-oxobutanoate => isoleucine (module M00019, complete in this genome)]
(1) Pyruvate => (S)-2-Acetolactate. (S)-2-Acetolactate + CO2 <=> 2 Pyruvate (R00226, EC 2.2.1.6). Catalysed by acetolactate synthase I/II/III large subunit: H045_07745, H045_16670; acetolactate synthase I/III small subunit: ilvH (H045_16665).
(2) (S)-2-Acetolactate <=> 3-Hydroxy-3-methyl-2-oxobutanoic acid (R05071, EC 1.1.1.86). Catalysed by ketol-acid reductoisomerase: H045_16660.
(3) 3-Hydroxy-3-methyl-2-oxobutanoic acid <=> (R)-2,3-Dihydroxy-3-methylbutanoate. (R)-2,3-Dihydroxy-3-methylbutanoate + NADP+ <=> 3-Hydroxy-3-methyl-2-oxobutanoic acid + NADPH + H+ (R04440, EC 1.1.1.86). Catalysed by ketol-acid reductoisomerase: H045_16660.
* Alternative to steps 2-3: (S)-2-Acetolactate => (R)-2,3-Dihydroxy-3-methylbutanoate. (R)-2,3-Dihydroxy-3-methylbutanoate + NADP+ <=> (S)-2-Acetolactate + NADPH + H+ (R04439, EC 1.1.1.86). Catalysed by ketol-acid reductoisomerase: H045_16660.
(4) (R)-2,3-Dihydroxy-3-methylbutanoate => 3-Methyl-2-oxobutanoic acid. (R)-2,3-Dihydroxy-3-methylbutanoate <=> 3-Methyl-2-oxobutanoic acid + H2O (R04441, EC 4.2.1.9). Catalysed by dihydroxy-acid dehydratase: H045_19400.
(5) 3-Methyl-2-oxobutanoic acid => L-Valine. L-Valine + 2-Oxoglutarate <=> 3-Methyl-2-oxobutanoic acid + L-Glutamate (R01214, EC 2.6.1.42). Catalysed by branched-chain amino acid aminotransferase: H045_11895.
(6) New starting compound: 2-Oxobutanoate => (S)-2-Aceto-2-hydroxybutanoate. Pyruvate + 2-Oxobutanoate <=> (S)-2-Aceto-2-hydroxybutanoate + CO2 (R08648, EC 2.2.1.6). Catalysed by acetolactate synthase I/II/III large subunit: H045_07745, H045_16670; acetolactate synthase I/III small subunit: ilvH.
(7) (S)-2-Aceto-2-hydroxybutanoate <=> (R)-3-Hydroxy-3-methyl-2-oxopentanoate (R05069, EC 1.1.1.86). Catalysed by ketol-acid reductoisomerase: H045_16660.
(8) (R)-3-Hydroxy-3-methyl-2-oxopentanoate <=> (R)-2,3-Dihydroxy-3-methylpentanoate. (R)-2,3-Dihydroxy-3-methylpentanoate + NADP+ <=> (R)-3-Hydroxy-3-methyl-2-oxopentanoate + NADPH + H+ (R05068, EC 1.1.1.86). Catalysed by ketol-acid reductoisomerase: H045_16660.
(9) (R)-2,3-Dihydroxy-3-methylpentanoate => (S)-3-Methyl-2-oxopentanoic acid. (R)-2,3-Dihydroxy-3-methylpentanoate <=> (S)-3-Methyl-2-oxopentanoic acid + H2O (R05070, EC 4.2.1.9). Catalysed by dihydroxy-acid dehydratase: H045_19400.
(10) (S)-3-Methyl-2-oxopentanoic acid => L-Isoleucine. L-Isoleucine + 2-Oxoglutarate <=> (S)-3-Methyl-2-oxopentanoic acid + L-Glutamate (R02199, EC 2.6.1.42). Catalysed by branched-chain amino acid aminotransferase: H045_11895.

[Leucine biosynthesis, 2-oxoisovalerate => 2-oxoisocaproate (module M00432, complete in this genome)]
(1) 3-Methyl-2-oxobutanoic acid + Acetyl-CoA => alpha-Isopropylmalate. alpha-Isopropylmalate + CoA <=> Acetyl-CoA + 3-Methyl-2-oxobutanoic acid + H2O (R01213, EC 2.3.3.13). Catalysed by 2-isopropylmalate synthase: H045_16120.
(2) alpha-Isopropylmalate <=> (2R,3S)-3-Isopropylmalate. alpha-Isopropylmalate <=> 2-Isopropylmaleate + H2O (R03968, EC 4.2.1.33). Catalysed by 3-isopropylmalate/(R)-2-methylmalate dehydratase large subunit: H045_12215; 3-isopropylmalate/(R)-2-methylmalate dehydratase small subunit: leuD (H045_12210). Then: (2R,3S)-3-Isopropylmalate <=> 2-Isopropylmaleate + H2O (R04001, EC 4.2.1.33). Catalysed by 3-isopropylmalate/(R)-2-methylmalate dehydratase large subunit: H045_12215; 3-isopropylmalate/(R)-2-methylmalate dehydratase small subunit: leuD.
(3) (2R,3S)-3-Isopropylmalate => 4-Methyl-2-oxopentanoate. (2R,3S)-3-Isopropylmalate + NAD+ <=> (2S)-2-Isopropyl-3-oxosuccinate + NADH + H+ (R04426, EC 1.1.1.85). Catalysed by 3-isopropylmalate dehydrogenase: H045_12200. Then: 4-Methyl-2-oxopentanoate + CO2 <=> (2S)-2-Isopropyl-3-oxosuccinate (R01652). Non-enzymatic.

[Isoleucine biosynthesis, pyruvate => 2-oxobutanoate (module M00535, partly present)]
(1) Pyruvate => (R)-2-Methylmalate. Reaction R07399. No gene is listed for this step.
(2) (R)-2-Methylmalate => 2-Methylmaleate. (R)-2-Methylmalate <=> 2-Methylmaleate + H2O (R03896, EC 4.2.1.35). Catalysed by 3-isopropylmalate/(R)-2-methylmalate dehydratase large subunit: H045_12215; 3-isopropylmalate/(R)-2-methylmalate dehydratase small subunit: leuD.
(3) 2-Methylmaleate => D-erythro-3-Methylmalate. 2-Methylmaleate + H2O <=> D-erythro-3-Methylmalate (R03898, EC 4.2.1.35). Catalysed by 3-isopropylmalate/(R)-2-methylmalate dehydratase large subunit: H045_12215; 3-isopropylmalate/(R)-2-methylmalate dehydratase small subunit: leuD.
(4) D-erythro-3-Methylmalate => 2-Oxobutanoate. 2-Oxobutanoate + CO2 + NADH + H+ <=> D-erythro-3-Methylmalate + NAD+ (R00994, EC 1.1.1.85). Catalysed by 3-isopropylmalate dehydrogenase: H045_12200.

[Further reactions]
* L-Threonine => 2-Oxobutanoate. L-Threonine <=> 2-Oxobutanoate + Ammonia (R00996, EC 4.3.1.19). Catalysed by threonine dehydratase: H045_19505.
* 3-Methyl-2-oxobutanoic acid <=> L-Valine. L-Valine + Pyruvate <=> 3-Methyl-2-oxobutanoic acid + L-Alanine (R01215, EC 2.6.1.66). Catalysed by alanine-synthesizing transaminase: H045_05025.
* 3-Methyl-2-oxobutanoic acid => L-Valine. L-Valine + H2O + NAD+ <=> 3-Methyl-2-oxobutanoic acid + Ammonia + NADH + H+ (R01434, EC 1.4.1.9). Catalysed by leucine dehydrogenase: H045_01865.
* (S)-3-Methyl-2-oxopentanoic acid => L-Isoleucine. L-Isoleucine + NAD+ + H2O <=> (S)-3-Methyl-2-oxopentanoic acid + Ammonia + NADH + H+ (R02196, EC 1.4.1.9). Catalysed by leucine dehydrogenase: H045_01865.
* L-Leucine <=> 4-Methyl-2-oxopentanoate. L-Leucine + H2O + NAD+ <=> 4-Methyl-2-oxopentanoate + Ammonia + NADH + H+ (R01088, EC 1.4.1.9). Catalysed by leucine dehydrogenase: H045_01865.
* L-Leucine <=> 4-Methyl-2-oxopentanoate. L-Leucine + 2-Oxoglutarate <=> 4-Methyl-2-oxopentanoate + L-Glutamate (R01090, EC 2.6.1.42). Catalysed by branched-chain amino acid aminotransferase: H045_11895.

[Modules complete in this genome]
* Valine/isoleucine biosynthesis, pyruvate => valine / 2-oxobutanoate => isoleucine (M00019)
* Isoleucine biosynthesis, threonine => 2-oxobutanoate => isoleucine (M00570)
* Leucine biosynthesis, 2-oxoisovalerate => 2-oxoisocaproate (M00432)
